Organism: Physcomitrium patens
Source: MapMan bin assignment (PLAZA 5.0)

Heavy metal (1):
Pp3c14_10090

Arsenic (9):
LOC112274815, LOC112281303, LOC112281393, LOC112287584, LOC112289579, LOC112292370, Pp3c16_18500, Pp3c16_18502, Pp3c1_27510

MapMan bin: External stimuli response > toxic compounds
Identifier: 26.7
Parent bin: External stimuli response
Child terms with annotated genes: External stimuli response > toxic compounds > heavy metal (1); External stimuli response > toxic compounds > arsenic (9)
